Monobactam biosynthesis - Bacillus amyloliquefaciens XH7
KEGG pathway bxh00261
Organism: Bacillus amyloliquefaciens XH7 (Prokaryotes > Bacteria > Bacilli > Bacillus)
Genes are placed on KEGG's reference pathway by orthology. The organism may not use every step.
Class: Metabolism > Biosynthesis of other secondary metabolites

Monobactams are beta-lactam antibiotics containing a monocyclic beta-lactam nucleus, which is structurally different from penicillin and cephalosporin core structures with another fused ring. This diagram shows biosynthesis of nocardicin A, a naturally occurring monobactam, via the pentapeptide formed by condensation of L-4-hydroxyphenylglycine (L-pHPG), L-arginine and L-serine. Other naturally occurring monobactams are also shown but the biosynthetic pathway is not yet fully characterized. Sulfazecin and other 3-aminomonobactamic acid derivatives are derived from serine or threonine, and tabtoxinine-beta-lactam is a phytotoxin. Aztreonam, a synthetic monobactam originally isolated as SQ 26,180 from Chromobacterium violaceum, is the first clinically used monobactam.

Reactions:
- L-4-Hydroxyphenylglycine + L-Arginine + L-Serine => Nocardicin G. 5 ATP + 3 L-4-Hydroxyphenylglycine + L-Arginine + L-Serine + H2O <=> 5 AMP + 5 Diphosphate + Nocardicin G + L-4-Hydroxyphenylglycyl-L-arginine (R10880). Catalysed by MbtH protein: BAXH7_03247.
- L-Aspartate => 4-Phospho-L-aspartate. ATP + L-Aspartate <=> ADP + 4-Phospho-L-aspartate (R00480, EC 2.7.2.4). Catalysed by aspartate kinase: yclM (BAXH7_00364), dapG (BAXH7_01786), lysC (BAXH7_02863).
- Sulfate => Adenylyl sulfate. ATP + Sulfate <=> Diphosphate + Adenylyl sulfate (R00529, EC 2.7.7.4). Catalysed by sulfate adenylyltransferase: sat (BAXH7_01903).
- Pyruvate + L-Aspartate 4-semialdehyde => (2S,4S)-4-Hydroxy-2,3,4,5-tetrahydrodipicolinate. L-Aspartate 4-semialdehyde + Pyruvate <=> (2S,4S)-4-Hydroxy-2,3,4,5-tetrahydrodipicolinate + H2O (R10147, EC 4.3.3.7). Catalysed by 4-hydroxy-tetrahydrodipicolinate synthase: dapA (BAXH7_01785).
- (2S,4S)-4-Hydroxy-2,3,4,5-tetrahydrodipicolinate => 2,3,4,5-Tetrahydrodipicolinate. 2,3,4,5-Tetrahydrodipicolinate + NAD+ + H2O <=> (2S,4S)-4-Hydroxy-2,3,4,5-tetrahydrodipicolinate + NADH + H+ (R04198, EC 1.17.1.8). Catalysed by 4-hydroxy-tetrahydrodipicolinate reductase: dapB (BAXH7_01197).
- (2S,4S)-4-Hydroxy-2,3,4,5-tetrahydrodipicolinate => 2,3,4,5-Tetrahydrodipicolinate. 2,3,4,5-Tetrahydrodipicolinate + NADP+ + H2O <=> (2S,4S)-4-Hydroxy-2,3,4,5-tetrahydrodipicolinate + NADPH + H+ (R04199, EC 1.17.1.8). Catalysed by 4-hydroxy-tetrahydrodipicolinate reductase: dapB.

Other genes on the map:
- asd (BAXH7_01787): aspartate-semialdehyde dehydrogenase [K00133; EC 1.2.1.11]

Compounds on the reference map, across all species:
S-Adenosyl-L-methionine; Pyruvate; L-Aspartate; Sulfate; L-Arginine; L-Serine; L-Tyrosine; L-Threonine; Adenylyl sulfate; L-Aspartate 4-semialdehyde; Isonocardicin A; 3-(4-Hydroxyphenyl)pyruvate; Nocardicin E; Nocardicin A; 4-Phospho-L-aspartate; (S)-4-Hydroxymandelate; 4-Hydroxyphenylglyoxylate; 2,3,4,5-Tetrahydrodipicolinate; N-Acetyl-L-2-amino-6-oxopimelate; L-4-Hydroxyphenylglycine; SQ 26180; Nocardicin C; Isonocardicin C; Nocardicin G; (2S,4S)-4-Hydroxy-2,3,4,5-tetrahydrodipicolinate; C20911; C20912; C20913; C20914; C20915; C20916; Tabtoxin; Tabtoxinine-beta-lactam; Isotabtoxin; Tabtoxinine-delta-lactam; N1-Acetyl-tabtoxinine-beta-lactam; Sulfazecin; MM 42842; 3alpha-Hydroxy-3-aminoacylmonobactamic acid

Related pathways:
- Alanine, aspartate and glutamate metabolism; Glycine, serine and threonine metabolism; Lysine biosynthesis; Phenylalanine, tyrosine and tryptophan biosynthesis
